Organism: Rattus norvegicus (translated from human by orthology)

Regulation collected from pathway and interaction resources:
Akt1 (RAC-alpha serine/threonine-protein kinase) acts on [this gene product] [PhosphoSite, iPTMnet; PMID 21969604]
A0A0G2JSI8 regulates transcription of [this gene product] [HTRIdb; PMID 20610535]
Esr1 regulates transcription of [this gene product] [HOCOMOCO, HTRIdb, PAZAR, DoRothEA confidence C; PMID 18414489]
Binding partners, no direction known: Cacna1a [InnateDB, Lit-BM-17; PMID 21078624]

Target: Arhgap22
Identifier: A0A8I6APD0